Organism: Paenibacillus mucilaginosus 3016. Proteins placed by automatic annotation (unreviewed entries).

Sub-pathway: IMP from hypoxanthine
Step 1 of 1: hypoxanthine phosphoribosyltransferase (EC 2.4.2.8). Genes: PM3016_7123 (H6NSF0)
  IMP + diphosphate = hypoxanthine + 5-phospho-alpha-D-ribose 1-diphosphate [RHEA:17973]
  GMP + diphosphate = guanine + 5-phospho-alpha-D-ribose 1-diphosphate [RHEA:25424]

Pathway: IMP biosynthesis via salvage pathway (purine metabolism) in Paenibacillus mucilaginosus 3016.
